# Lipid metabolism > lipid trafficking > endoplasmic reticulum-plastid lipid transfer > TGD lipid importer complex > ATPase component TGD3

Organism: Zostera marina
Source: MapMan bin assignment (PLAZA 5.0)

Genes assigned to this bin (3):
- Zosma02g00930
- Zosma04g17540
- Zosma05g07080

Identifier: 5.8.2.2.3
Parent bin: Lipid metabolism > lipid trafficking > endoplasmic reticulum-plastid lipid transfer > TGD lipid importer complex
